Vesicle trafficking > post-Golgi trafficking > clathrin coated vesicle (CCV) machinery > TPLATE cargo co-adaptor complex > component TWD40
Sequoiadendron giganteum, MapMan bin assignment (PLAZA 5.0)

Identifier: 22.3.1.7.4
Parent bin: Vesicle trafficking > post-Golgi trafficking > clathrin coated vesicle (CCV) machinery > TPLATE cargo co-adaptor complex

Genes assigned to this bin (2):
- SEGI_06427
- SEGI_22339
